Organism: Pandoraea pnomenusa 3kgm, genome GCF_000590495.2 (Betaproteobacteria); 1 of 6 orthologous groups of one pathway present.

- RnfB, Na+-translocating ferredoxin:NAD+ oxidoreductase RNF, RnfB subunit (COG2878; EC 7.2.1.2): U875_RS15085 (WP_023596714.1, 298 aa)
Not found in this genome: RnfA (COG4657), RnfC (COG4656), RnfD (COG4658), RnfE (COG4660), RnfG (COG4659)

Pathway or system: Na+-translocating Fd:NADH oxidoreductase.
